MapMan bin: Protein biosynthesis > translation elongation > eEF2 mRNA-translocation factor activity > regulatory eEF2 diphthamide-modification > diphthamide biosynthesis protein (DPH1)
Species: Solanum tuberosum
Database: MapMan bin assignment (PLAZA 5.0)
Identifier: 17.5.2.2.1
Parent bin: Protein biosynthesis > translation elongation > eEF2 mRNA-translocation factor activity > regulatory eEF2 diphthamide-modification

Genes assigned to this bin (1):
- LOC102581184 (diphthamide biosynthesis protein 1)
